Iron-sulfur cluster biosynthesis in Vibrio maritimus

Class: Cofactor biosynthesis. Proteins placed by automatic annotation (unreviewed entries).

Member: cysteine desulfurase (EC 2.8.1.7). Genes: iscS (JCM19235_1424, A0A090SQE5), iscS (JCM19240_1506, A0A090TBG8)
  (sulfur carrier)-H + L-cysteine = (sulfur carrier)-SH + L-alanine [RHEA:43892]
